One subsystem of KBase model GCF_001412615.1, a genome-scale metabolic model of Pyrodictium delaneyi: 3 reactions and 3 genes.
The model file names no subsystems; reactions are grouped by the subsystem or pathway that their identifiers have in BiGG, VMH, KEGG or MetaCyc, so a group may be only a fragment of its pathway.

1. D-Fructose-1,6-bisphosphate 1-phosphohydrolase, EC 3.1.3.11
   H2O + D-fructose-1,6-bisphosphate <-> Phosphate + D-fructose-6-phosphate  (cytosol)
   Genes: fbp
   KEGG R00762

2. D-arabino-hex-3-ulose-6-phosphate isomerase, EC 5.3.1.27
   D-arabino-6-Phospho-hex-3-ulose <-> D-fructose-6-phosphate  (cytosol)
   Genes: hxlB and Pyrde_RS03480
   KEGG R05339

3. D-fructose-1,6-bisphosphate D-glyceraldehyde-3-phosphate-lyase (glycerone-phosphate-forming), EC 4.1.2.13
   D-fructose-1,6-bisphosphate -> Glycerone-phosphate + Glyceraldehyde3-phosphate  (cytosol)
   KEGG R01068

Subsystem: Methane metabolism